Pathway: Nicotinate and nicotinamide metabolism - Athalassotoga saccharophila
KEGG pathway asac00760
Organism: Athalassotoga saccharophila (Prokaryotes > Bacteria > Thermotogota > Athalassotoga)
Projected from a reference pathway through KEGG orthologs, so not all of it need apply to this organism.
Class: Metabolism > Metabolism of cofactors and vitamins

Reactions
* Nicotinate D-ribonucleotide <=> Deamino-NAD+. ATP + Nicotinate D-ribonucleotide <=> Diphosphate + Deamino-NAD+ (R03005, EC 2.7.7.18). Catalysed by nicotinate-nucleotide adenylyltransferase: ATHSA_0745.
* Deamino-NAD+ => NAD+. ATP + Deamino-NAD+ + L-Glutamine + H2O <=> AMP + Diphosphate + NAD+ + L-Glutamate (R00257, EC 6.3.5.1). Catalysed by NAD+ synthase (glutamine-hydrolysing): ATHSA_1444.
* Nicotinate D-ribonucleotide <=> Nicotinate. Nicotinate D-ribonucleotide + Diphosphate + ADP + Orthophosphate <=> Nicotinate + 5-Phospho-alpha-D-ribose 1-diphosphate + ATP + H2O + H+ (R01724, EC 6.3.4.21). Catalysed by nicotinate phosphoribosyltransferase: ATHSA_1125.
* Nicotinate D-ribonucleotide => Nicotinate D-ribonucleoside. Nicotinate D-ribonucleotide + H2O <=> Nicotinate D-ribonucleoside + Orthophosphate (R03346, EC 3.1.3.5). Catalysed by 5'/3'-nucleotidase: ATHSA_0393; 5'-nucleotidase / UDP-sugar diphosphatase: ATHSA_0181.
* Nicotinate D-ribonucleoside <=> Nicotinate. Nicotinate D-ribonucleoside + Orthophosphate <=> Nicotinate + alpha-D-Ribose 1-phosphate + H+ (R02295, EC 2.4.2.1). Catalysed by purine-nucleoside phosphorylase: ATHSA_0622, ATHSA_0623.
* Deamino-NAD+ => Nicotinate D-ribonucleotide. Deamino-NAD+ + H2O <=> AMP + Nicotinate D-ribonucleotide (R03004, EC 3.6.1.9). Catalysed by nucleoside triphosphate diphosphatase: ATHSA_0575.
* Nicotinamide => Nicotinate. Nicotinamide + H2O <=> Nicotinate + Ammonia (R01268, EC 3.5.1.19). Catalysed by nicotinamidase/pyrazinamidase: ATHSA_1126.
* NAD+ => Nicotinamide D-ribonucleotide. NAD+ + H2O <=> AMP + Nicotinamide D-ribonucleotide (R00103, EC 3.6.1.9). Catalysed by nucleoside triphosphate diphosphatase: ATHSA_0575.
* Nicotinamide D-ribonucleotide <=> NAD+. ATP + Nicotinamide D-ribonucleotide <=> Diphosphate + NAD+ (R00137, EC 2.7.7.18). Catalysed by nicotinate-nucleotide adenylyltransferase: ATHSA_0745.
* NAD+ => NADP+. ATP + NAD+ <=> ADP + NADP+ (R00104, EC 2.7.1.23). Catalysed by NAD+ kinase: ATHSA_1266.
* NAD+ => Nicotinamide. NAD+ + Histone N6-acetyl-L-lysine + H2O <=> Nicotinamide + Histone-L-lysine + O-Acetyl-ADP-ribose + H+ (R10633, EC 2.3.1.286). Catalysed by NAD-dependent protein deacetylase/lipoamidase: ATHSA_1338.
* NAD+ => Nicotinamide. NAD+ + Protein N6-acetyl-L-lysine + H2O <=> Nicotinamide + Protein lysine + O-Acetyl-ADP-ribose + H+ (R10634, EC 2.3.1.286). Catalysed by NAD-dependent protein deacetylase/lipoamidase: ATHSA_1338.
* Nicotinamide D-ribonucleotide => Nicotinamide-beta-riboside. Nicotinamide D-ribonucleotide + H2O <=> Nicotinamide-beta-riboside + Orthophosphate (R02323, EC 3.1.3.5). Catalysed by 5'/3'-nucleotidase: ATHSA_0393; 5'-nucleotidase / UDP-sugar diphosphatase: ATHSA_0181.
* Nicotinamide-beta-riboside <=> Nicotinamide. Nicotinamide-beta-riboside + Orthophosphate <=> Nicotinamide + alpha-D-Ribose 1-phosphate (R02294, EC 2.4.2.1). Catalysed by purine-nucleoside phosphorylase: ATHSA_0622, ATHSA_0623.

Compounds on the reference map, across all species
NAD+; NADP+; Pyruvate; Succinate; L-Aspartate; Glycerone phosphate; Fumarate; Nicotinamide; Propanoate; Succinate semialdehyde; Nicotinate; 4-Aminobutanoate; Nicotinamide D-ribonucleotide; Nicotine; Deamino-NAD+; 2,3-Dimethylmaleate; 6-Hydroxynicotinate; (S)-6-Hydroxynicotine; 2,5-Dihydroxypyridine; Nicotinate D-ribonucleotide; 6-Hydroxypseudooxynicotine; Maleic acid; Maleamate; Methylitaconate; 1-Methylnicotinamide; 2-Methyleneglutarate; (R)-6-Hydroxynicotine; 2,6-Dihydroxypyridine; Nicotinamide-beta-riboside; 2,3,6-Trihydroxypyridine; (2R,3S)-2,3-Dimethylmalate; Quinolinate; 6-Oxo-1,4,5,6-tetrahydronicotinate; Nicotinurate; Iminoaspartate; Nicotinate D-ribonucleoside; N1-Methyl-2-pyridone-5-carboxamide; N1-Methyl-4-pyridone-5-carboxamide; 1-Methylpyrrolinium; 2,6-Dihydroxynicotinate; 2,6-Dihydroxypseudooxynicotine; 4-Methylaminobutyrate; 2,6-Dihydroxy-N-methylmyosmine; Blue pigment; 2-Formylglutarate; (R)-Nicotine; (S)-2-(Hydroxymethyl)glutarate; N-Formylmaleamic acid; 4-Oxo-1-(3-pyridyl)-1-butanone; 3-Succinoylpyridine; 6-Hydroxy-3-succinoylpyridine; Pseudooxynicotine; 3,3'-Bipyridine-2,2',5,5',6,6'-hexol; 5-(N-Methyl-4,5-dihydro-1H-pyrrol-2-yl)pyridin-2-ol; N-Methylmyosmine

Related pathways
* Citrate cycle (TCA cycle); Alanine, aspartate and glutamate metabolism; Tryptophan metabolism; Pyruvate metabolism
